UMP biosynthesis via de novo pathway in Ehrlichia muris AS145

Class: Pyrimidine metabolism. Proteins placed by automatic annotation (unreviewed entries).

Sub-pathway: (S)-dihydroorotate from bicarbonate
Step 1 of 3: carbamoyl-phosphate synthase (glutamine-hydrolyzing) (EC 6.3.5.5); glutaminase (EC 3.5.1.2). Genes: carA (EMUR_02755, V9R8Z0)
  hydrogencarbonate + L-glutamine + 2 ATP + H2O = carbamoyl phosphate + L-glutamate + 2 ADP + phosphate + 2 H(+) [RHEA:18633]
  L-glutamine + H2O = L-glutamate + NH4(+) [RHEA:15889]
Step 1 of 3: carbamoyl-phosphate synthase (glutamine-hydrolyzing) (EC 6.3.5.5); carbamoyl-phosphate synthase (ammonia) (EC 6.3.4.16). Genes: carB (EMUR_03335, V9R6K3)
  hydrogencarbonate + L-glutamine + 2 ATP + H2O = carbamoyl phosphate + L-glutamate + 2 ADP + phosphate + 2 H(+) [RHEA:18633]
  hydrogencarbonate + NH4(+) + 2 ATP = carbamoyl phosphate + 2 ADP + phosphate + 2 H(+) [RHEA:18029]
Step 2 of 3: aspartate carbamoyltransferase (EC 2.1.3.2). Genes: pyrB (EMUR_02245, V9R634)
  carbamoyl phosphate + L-aspartate = N-carbamoyl-L-aspartate + phosphate + H(+) [RHEA:20013]
Step 3 of 3: dihydroorotase (EC 3.5.2.3). Genes: pyrC (EMUR_03355, V9R9G0)
  (S)-dihydroorotate + H2O = N-carbamoyl-L-aspartate + H(+) [RHEA:24296]

Sub-pathway: orotate from (S)-dihydroorotate (quinone route)
Step 1 of 1: dihydroorotate dehydrogenase (quinone) (EC 1.3.5.2). Genes: EMUR_00875 (V9R5K1)
  (S)-dihydroorotate + a quinone = orotate + a quinol [RHEA:30187]

Sub-pathway: UMP from orotate
Step 1 of 2: orotate phosphoribosyltransferase (EC 2.4.2.10). Genes: pyrE (EMUR_04500, V9R701)
  orotidine 5'-phosphate + diphosphate = orotate + 5-phospho-alpha-D-ribose 1-diphosphate [RHEA:10380]
Step 2 of 2: orotidine-5'-phosphate decarboxylase (EC 4.1.1.23). Genes: pyrF (EMUR_01470, V9R5S4)
  orotidine 5'-phosphate + H(+) = UMP + CO2 [RHEA:11596]
